Organism: Anthoceros agrestis
Source: MapMan bin assignment (PLAZA 5.0)

Genes assigned to this bin (4):
AagrBONN_evm.TU.Sc2ySwM_228.449, AagrBONN_evm.TU.Sc2ySwM_362.2321, AagrBONN_evm.TU.Sc2ySwM_228.701, AagrBONN_evm.TU.Sc2ySwM_117.3537

MapMan bin: Coenzyme metabolism > tetrapyrrol biosynthesis > protoporphyrin IX formation > uroporphyrinogen III decarboxylase
Identifier: 7.12.4.1
Parent bin: Coenzyme metabolism > tetrapyrrol biosynthesis > protoporphyrin IX formation
